IL17RB
Organism: Callithrix jacchus

Ligands in cell-cell communication lists:
1. IL17B: listed by ConnectomeDB2025; inferred from the human pair; PMID 10749887
2. IL25: listed by ConnectomeDB2025; inferred from the human pair; PMID 11058597